Pathway: Bacterial chemotaxis - Klebsiella pasteurii
KEGG pathway kpas02030
Organism: Klebsiella pasteurii (Prokaryotes > Bacteria > Enterobacteria > Klebsiella)
Genes are placed on KEGG's reference pathway by orthology. The organism may not use every step.
Class: Cellular Processes > Cell motility

Interactions and regulation (reference wiring, genes placed by orthology)
* Maltose activates malE.
* D-Ribose activates rbsB group (rbsB, LUW96_14800 [rbsB], LUW96_15180 [rbsB], LUW96_21250 [rbsB], LUW96_21555 [rbsB]).
* D-Galactose activates mglB.
* Dipeptide activates LUW96_05420 [dppA]/LUW96_20195 [dppA].

Genes
* LUW96_29835: PAS domain-containing methyl-accepting chemotaxis protein [K03776]
* malE (LUW96_08370): maltose\/maltodextrin ABC transporter substrate-binding protein MalE [K10108]
* rbsB (LUW96_06770): ribose ABC transporter substrate-binding protein RbsB [K10439]
* LUW96_14800: sugar ABC transporter substrate-binding protein [K10439]
* LUW96_15180: ABC transporter substrate-binding protein [K10439]
* LUW96_21250: substrate-binding domain-containing protein [K10439]
* LUW96_21555: ABC transporter substrate-binding protein [K10439]
* mglB (LUW96_26470): galactose\/glucose ABC transporter substrate-binding protein MglB [K10540]
* LUW96_05420: ABC transporter substrate-binding protein [K12368]
* LUW96_20195: ABC transporter substrate-binding protein [K12368]
